RNA biosynthesis > transcriptional regulation > B3  transcription factor superfamily > transcription factor (REM)
Lupinus albus, MapMan bin assignment (PLAZA 5.0)

Identifier: 15.5.5.2
Parent bin: RNA biosynthesis > transcriptional regulation > B3  transcription factor superfamily

Genes assigned to this bin (16):
- Lalb_Chr09g0329091
- Lalb_Chr08g0245601
- Lalb_Chr19g0138491
- Lalb_Chr14g0368921
- Lalb_Chr22g0355291
- Lalb_Chr15g0083841
- Lalb_Chr00c02g0404151
- Lalb_Chr17g0345691
- Lalb_Chr25g0283031
- Lalb_Chr01g0003031
- Lalb_Chr15g0085411
- Lalb_Chr22g0355281
- Lalb_Chr09g0330841
- Lalb_Chr24g0399131
- Lalb_Chr09g0330831
- Lalb_Chr23g0267011
